Pathway: Ubiquinone and other terpenoid-quinone biosynthesis - Leucobacter allii
KEGG pathway lall00130
Organism: Leucobacter allii (Prokaryotes > Bacteria > Actinomycetota > Leucobacter)
The steps and any description are KEGG's general ones. This genome's genes are matched to them by orthology.
Class: Metabolism > Metabolism of cofactors and vitamins

Ubiquinone (UQ), also called coenzyme Q, and plastoquinone (PQ) are electron carriers in oxidative phosphorylation and photosynthesis, respectively. The quinoid nucleus of ubiquinone is derived from the shikimate pathway; 4-hydroxybenzoate is directly formed from chorismate in bacteria, while it can be formed from either chorismate or tyrosine in yeast. The following biosynthesis of terpenoid moiety involves reactions of prenylation, decarboxylation, and three hydroxylations alternating with three methylations. The order of these reactions are somewhat different between bacteria and yeast. Phylloquinone (vitamin K1), menaquinone (vitamin K2), and tocopherol (vitamin E) are fat-soluble vitamins. Phylloquinone is a compound present in all photosynthetic plants serving as a cofactor for photosystem I-mediated electron transport. Menaquinone is an obligatory component of the electron-transfer pathway in bacteria.

Menaquinone biosynthesis, chorismate (+ polyprenyl-PP) => menaquinol (module M00116, partly present)
1. Chorismate <=> Isochorismate (R01717, EC 5.4.4.2). Catalysed by isochorismate synthase: MUN78_13825.
2. Isochorismate => 2-Succinyl-5-enolpyruvyl-6-hydroxy-3-cyclohexene-1-carboxylate. Isochorismate + 2-Oxoglutarate <=> 2-Succinyl-5-enolpyruvyl-6-hydroxy-3-cyclohexene-1-carboxylate + CO2 (R08165, EC 2.2.1.9). Catalysed by 2-succinyl-5-enolpyruvyl-6-hydroxy-3-cyclohexene-1-carboxylate synthase: menD (MUN78_13850).
3. 2-Succinyl-5-enolpyruvyl-6-hydroxy-3-cyclohexene-1-carboxylate => (1R,6R)-6-Hydroxy-2-succinylcyclohexa-2,4-diene-1-carboxylate. Reaction R08166. No gene is listed for this step.
4. (1R,6R)-6-Hydroxy-2-succinylcyclohexa-2,4-diene-1-carboxylate => 2-Succinylbenzoate. 2-Succinylbenzoate + H2O <=> (1R,6R)-6-Hydroxy-2-succinylcyclohexa-2,4-diene-1-carboxylate (R04031, EC 4.2.1.113). Catalysed by o-succinylbenzoate synthase: MUN78_00770.
5. 2-Succinylbenzoate => 2-Succinylbenzoyl-CoA. ATP + 2-Succinylbenzoate + CoA <=> AMP + Diphosphate + 2-Succinylbenzoyl-CoA (R04030, EC 6.2.1.26). Catalysed by o-succinylbenzoate---CoA ligase: MUN78_13885.
6. 2-Succinylbenzoyl-CoA <=> 1,4-Dihydroxy-2-naphthoyl-CoA. 2-Succinylbenzoyl-CoA <=> 1,4-Dihydroxy-2-naphthoyl-CoA + H2O (R07263, EC 4.1.3.36). Catalysed by naphthoate synthase: MUN78_00780, MUN78_12300.
7. 1,4-Dihydroxy-2-naphthoyl-CoA => 1,4-Dihydroxy-2-naphthoate. Reaction R07262. No gene is listed for this step.
8. 1,4-Dihydroxy-2-naphthoate + all-trans-Polyprenyl diphosphate => Demethylmenaquinol. all-trans-Polyprenyl diphosphate + 1,4-Dihydroxy-2-naphthoate <=> Demethylmenaquinol + Diphosphate + CO2 (R10757, EC 2.5.1.74). Catalysed by 1,4-dihydroxy-2-naphthoate polyprenyltransferase: MUN78_13880.
9. Demethylmenaquinol => Menaquinol. Demethylmenaquinol + S-Adenosyl-L-methionine <=> Menaquinol + S-Adenosyl-L-homocysteine (R09736, EC 2.1.1.163). Catalysed by demethylmenaquinone methyltransferase / 2-methoxy-6-polyprenyl-1,4-benzoquinol methylase: MUN78_13815.

Further reactions
  2-Methoxy-6-all-trans-polyprenyl-1,4-benzoquinol => 5-Methoxy-2-methyl-3-(all-trans-polyprenyl)benzene-1,4-diol. S-Adenosyl-L-methionine + 2-Methoxy-6-all-trans-polyprenyl-1,4-benzoquinol <=> S-Adenosyl-L-homocysteine + 5-Methoxy-2-methyl-3-(all-trans-polyprenyl)benzene-1,4-diol (R09737, EC 2.1.1.201). Catalysed by demethylmenaquinone methyltransferase / 2-methoxy-6-polyprenyl-1,4-benzoquinol methylase: MUN78_13815.
  4-Hydroxy-3-polyprenylbenzoate => 2-Polyprenylphenol. 2-Polyprenylphenol + CO2 <=> 4-Hydroxy-3-polyprenylbenzoate (R04985, EC 4.1.1.98). Catalysed by flavin prenyltransferase: MUN78_14425.
  Phylloquinone => Phylloquinol. Phylloquinone + NADH + H+ <=> Phylloquinol + NAD+ (R03816, EC 1.6.5.2). Catalysed by NAD(P)H dehydrogenase (quinone): MUN78_14665.
  Menaquinone => Menaquinol. Menaquinone + H+ + NADH <=> Menaquinol + NAD+ (R02964, EC 1.6.5.2). Catalysed by NAD(P)H dehydrogenase (quinone): MUN78_14665.
  2-Polyprenyl-6-methoxy-1,4-benzoquinone + S-Adenosyl-L-methionine <=> 2-Polyprenyl-3-methyl-6-methoxy-1,4-benzoquinone + S-Adenosyl-L-homocysteine (R08774). Catalysed by demethylmenaquinone methyltransferase / 2-methoxy-6-polyprenyl-1,4-benzoquinol methylase: MUN78_13815.

Compounds on the reference map, across all species
L-Tyrosine; 4-Hydroxybenzoate; p-Coumaroyl-CoA; Chorismate; Geranyl diphosphate; Geranylgeranyl diphosphate; Ubiquinol; trans-Cinnamate; Homogentisate; 4-Coumarate; Menaquinone; Isochorismate; 3-(4-Hydroxyphenyl)pyruvate; Phylloquinone; alpha-Tocopherol; gamma-Tocopherol; 2-Succinylbenzoate; 4-Hydroxybenzoyl-CoA; 2-Succinylbenzoyl-CoA; Phylloquinol; 1,4-Dihydroxy-2-naphthoate; (R)-3-(4-Hydroxyphenyl)lactate; 4-(beta-D-Glucosyloxy)benzoate; all-trans-Nonaprenyl diphosphate; Phytyl diphosphate; 2-Polyprenylphenol; (1R,6R)-6-Hydroxy-2-succinylcyclohexa-2,4-diene-1-carboxylate; Menaquinol; all-trans-Polyprenyl diphosphate; 4-Hydroxy-3-polyprenylbenzoate; Vitamin K1 epoxide; Spirodilactone; Geranylhydroquinone; 2-Phytyl-1,4-naphthoquinone; delta-Tocopherol; beta-Tocopherol; alpha-Tocotrienol; beta-Tocotrienol; gamma-Tocotrienol; delta-Tocotrienol; 1,4-Dihydroxy-2-naphthoyl-CoA; 2-Methyl-6-phytylquinol; 2,3-Dimethyl-5-phytylquinol; 2-Succinyl-5-enolpyruvyl-6-hydroxy-3-cyclohexene-1-carboxylate; Plastoquinol-9; Futalosine; Dehypoxanthine futalosine; Cyclic dehypoxanthine futalosine; 1,4-Dihydroxy-6-naphthoate; Shikonin; 2-Polyprenyl-6-hydroxyphenol; 2-Polyprenyl-6-methoxyphenol; 3,4-Dihydroxy-5-polyprenylbenzoate; 3-Methoxy-4-hydroxy-5-polyprenylbenzoate; 2-Methyl-6-solanyl-1,4-benzoquinol; Geranyl-hydroxybenzoate; 3''-Hydroxy-geranylhydroquinone; Deoxyshikonin; Dihydroechinofuran; Dihydroshikonofuran; Demethylmenaquinol; 2-Methoxy-6-all-trans-polyprenyl-1,4-benzoquinol; 5-Methoxy-2-methyl-3-(all-trans-polyprenyl)benzene-1,4-diol; 2,3-Epoxymenaquinone; 6-Geranylgeranyl-2-methylbenzene-1,4-diol; 6-Geranylgeranyl-2,3-dimethylbenzene-1,4-diol; 3-[(1-Carboxyvinyl)oxy]benzoate; 6-Amino-6-deoxyfutalosine; Demethylphylloquinol; 3-Demethylubiquinol; 2-Carboxy-1,4-naphthoquinone

Related pathways
  Oxidative phosphorylation; Phenylalanine, tyrosine and tryptophan biosynthesis; Terpenoid backbone biosynthesis
